Pentose phosphate pathway in Pelusios castaneus

Class: Carbohydrate degradation. Proteins placed by automatic annotation (unreviewed entries).

Sub-pathway: D-ribose 5-phosphate from D-ribulose 5-phosphate (non-oxidative stage)
Step 1 of 1: ribose-5-phosphate isomerase (EC 5.3.1.6). Genes: ENSPCEG00000017294.1 (A0A8C8VPA4)
  aldehydo-D-ribose 5-phosphate = D-ribulose 5-phosphate [RHEA:14657]

Sub-pathway: D-glyceraldehyde 3-phosphate and beta-D-fructose 6-phosphate from D-ribose 5-phosphate and D-xylulose 5-phosphate (non-oxidative stage)
Step 2 of 3: transaldolase (EC 2.2.1.2). Genes: ENSPCEG00000010593.1 (A0A8C8VJT5)
  D-sedoheptulose 7-phosphate + D-glyceraldehyde 3-phosphate = D-erythrose 4-phosphate + beta-D-fructose 6-phosphate [RHEA:17053]

Sub-pathway: D-ribulose 5-phosphate from D-glucose 6-phosphate (oxidative stage)
Step 1 of 3: glucose-6-phosphate dehydrogenase (NADP(+)) (EC 1.1.1.49); glucose-6-phosphate dehydrogenase [NAD(P)(+)] (EC 1.1.1.363). Genes: ENSPCEG00000011308.1 (A0A8C8S4V6)
  D-glucose 6-phosphate + NADP(+) = 6-phospho-D-glucono-1,5-lactone + NADPH + H(+) [RHEA:15841]
Step 2 of 3: 6-phosphogluconolactonase (EC 3.1.1.31). Genes: ENSPCEG00000013805.1 (A0A8C8SBL8)
  6-phospho-D-glucono-1,5-lactone + H2O = 6-phospho-D-gluconate + H(+) [RHEA:12556]
Step 2 of 3: 6-phosphogluconolactonase (EC 3.1.1.31); glucose-6-phosphate dehydrogenase (NADP(+)) (EC 1.1.1.49); glucose-6-phosphate dehydrogenase [NAD(P)(+)] (EC 1.1.1.363); glucose 1-dehydrogenase [NAD(P)(+)] (EC 1.1.1.47). Genes: ENSPCEG00000010612.1 (A0A8C8S204)
  6-phospho-D-glucono-1,5-lactone + H2O = 6-phospho-D-gluconate + H(+) [RHEA:12556]
  D-glucose 6-phosphate + NADP(+) = 6-phospho-D-glucono-1,5-lactone + NADPH + H(+) [RHEA:15841]
  D-glucose 6-phosphate + NAD(+) = 6-phospho-D-glucono-1,5-lactone + NADH + H(+) [RHEA:38215]
  D-glucose + NAD(+) = D-glucono-1,5-lactone + NADH + H(+) [RHEA:14293]
  D-glucosamine 6-phosphate + NADP(+) = 2-amino-2-deoxy-6-phospho-D-glucono-1,5-lactone + NADPH + 2 H(+) [RHEA:62088]
  D-galactose 6-phosphate + NADP(+) = 6-phospho-D-galactono-1,5-lactone + NADPH + H(+) [RHEA:62072]
  D-galactose 6-phosphate + NAD(+) = 6-phospho-D-galactono-1,5-lactone + NADH + H(+) [RHEA:62076]
  2-deoxy-D-glucose 6-phosphate + NAD(+) = 2-deoxy-6-phospho-D-glucono-1,5-lactone + NADH + H(+) [RHEA:62064]
  D-glucose 6-sulfate + NADP(+) = 6-sulfo-D-glucono-1,5-lactone + NADPH + H(+) [RHEA:62080]
  D-glucose + NADP(+) = D-glucono-1,5-lactone + NADPH + H(+) [RHEA:14405]
  2-deoxy-D-glucose 6-phosphate + NADP(+) = 2-deoxy-6-phospho-D-glucono-1,5-lactone + NADPH + H(+) [RHEA:62068]
Step 3 of 3: phosphogluconate dehydrogenase (NADP(+)-dependent, decarboxylating) (EC 1.1.1.44). Genes: ENSPCEG00000011069.1 (A0A8C8S3T4)
  6-phospho-D-gluconate + NADP(+) = D-ribulose 5-phosphate + CO2 + NADPH [RHEA:10116]
